Fatty acid biosynthesis in Notoacmeibacter marinus

Class: Lipid metabolism. Proteins placed by automatic annotation (unreviewed entries).

Member: enoyl-[acyl-carrier-protein] reductase (NADH) (EC 1.3.1.9). Genes: B7H23_15570 (A0A231UUL6), B7H23_02420 (A0A231V141)
  a 2,3-saturated acyl-[ACP] + NAD(+) = a (2E)-enoyl-[ACP] + NADH + H(+) [RHEA:10240]
Member: beta-ketoacyl-[acyl-carrier-protein] synthase III (EC 2.3.1.180). Genes: fabH (B7H23_00435, A0A231V1M9)
  malonyl-[ACP] + acetyl-CoA + H(+) = 3-oxobutanoyl-[ACP] + CO2 + CoA [RHEA:12080]
Member: 3-hydroxyacyl-[acyl-carrier-protein] dehydratase (EC 4.2.1.59); trans-2-decenoyl-[acyl-carrier-protein] isomerase (EC 5.3.3.14). Genes: fabA (B7H23_02410, A0A231V0T9)
  a (3R)-hydroxyacyl-[ACP] = a (2E)-enoyl-[ACP] + H2O [RHEA:13097]
  (3R)-hydroxydecanoyl-[ACP] = (2E)-decenoyl-[ACP] + H2O [RHEA:41860]
  (2E)-decenoyl-[ACP] = (3Z)-decenoyl-[ACP] [RHEA:23568]
Member: 3-oxoacyl-[acyl-carrier-protein] reductase (EC 1.1.1.100). Genes: B7H23_14225 (A0A231UTR1)
  a (3R)-hydroxyacyl-[ACP] + NADP(+) = a 3-oxoacyl-[ACP] + NADPH + H(+) [RHEA:17397]
Member: beta-ketoacyl-[acyl-carrier-protein] synthase I (EC 2.3.1.41); beta-ketoacyl-[acyl-carrier-protein] synthase II (EC 2.3.1.179). Genes: B7H23_14215 (A0A231UTR7)
  a fatty acyl-[ACP] + malonyl-[ACP] + H(+) = a 3-oxoacyl-[ACP] + holo-[ACP] + CO2 [RHEA:22836]
  (9Z)-hexadecenoyl-[ACP] + malonyl-[ACP] + H(+) = 3-oxo-(11Z)-octadecenoyl-[ACP] + holo-[ACP] + CO2 [RHEA:55040]
Other members. Genes: B7H23_13520 (A0A231UTI4), acpP (B7H23_14220, A0A231UTU6)
